Polypeptide chain elongation in Flavobacterium luteum

Class: Protein biosynthesis. Proteins placed by automatic annotation (unreviewed entries).

Other members. Genes: efp (F6464_01930, A0A7J5AJS6)
